Organism: Micromonospora jinlongensis. Proteins placed by automatic annotation (unreviewed entries).

Other members. Genes: HNR22_003774 (A0A7Y9X452)

Pathway: UDP-alpha-D-xylose biosynthesis (nucleotide-sugar biosynthesis) in Micromonospora jinlongensis.
